Organism: Haloferax prahovense DSM 18310. Proteins placed by automatic annotation (unreviewed entries).

Sub-pathway: D-ribose 5-phosphate from D-ribulose 5-phosphate (non-oxidative stage)
Step 1 of 1: ribose-5-phosphate isomerase (EC 5.3.1.6). Genes: rpiA (C457_01385, M0GSN8)
  aldehydo-D-ribose 5-phosphate = D-ribulose 5-phosphate [RHEA:14657]

Sub-pathway: D-ribulose 5-phosphate from D-glucose 6-phosphate (oxidative stage)
Step 1 of 3: glucose-6-phosphate dehydrogenase [NAD(P)(+)] (EC 1.1.1.363). Genes: C457_02761 (M0GMR2)
  D-glucose 6-phosphate + NAD(+) = 6-phospho-D-glucono-1,5-lactone + NADH + H(+) [RHEA:38215]

Not placed at a step:
Member: phosphogluconate dehydrogenase (NAD(+)-dependent, decarboxylating) (EC 1.1.1.343). Genes: C457_17592 (M0FZ45)
  6-phospho-D-gluconate + NAD(+) = D-ribulose 5-phosphate + CO2 + NADH [RHEA:33023]

Pathway: pentose phosphate pathway (carbohydrate degradation) in Haloferax prahovense DSM 18310.
